MapMan bin: Chromatin organisation > post-translational histone modification > histone lysine methylation > class-IV histone methyltransferase (ATXR)
Species: Lactuca sativa
Database: MapMan bin assignment (PLAZA 5.0)
Identifier: 12.3.3.5
Parent bin: Chromatin organisation > post-translational histone modification > histone lysine methylation

Genes assigned to this bin (5):
- Lsat_1_v5_gn_1_20220
- Lsat_1_v5_gn_6_112641
- Lsat_1_v5_gn_8_44941
- Lsat_1_v5_gn_2_135300
- Lsat_1_v5_gn_2_64521
